L-valine degradation in Meridianimarinicoccus roseus

Class: Amino-acid degradation. Proteins placed by automatic annotation (unreviewed entries).

Member: 3-hydroxyisobutyrate dehydrogenase (EC 1.1.1.31). Genes: mmsB (DKT77_05430, A0A2V2LDU7)
  3-hydroxy-2-methylpropanoate + NAD(+) = 2-methyl-3-oxopropanoate + NADH + H(+) [RHEA:17681]
